# Pentose and glucuronate interconversions - Microbulbifer harenosus CGMCC 1.13584
KEGG pathway mhau00040
Organism: Microbulbifer harenosus CGMCC 1.13584
Projected from a reference pathway through KEGG orthologs, so not all of it need apply to this organism.
Only part of this genome's gene assignments is listed here.
Class: Metabolism > Carbohydrate metabolism

Reactions:
- D-Xylulose <=> D-Xylulose 5-phosphate. ATP + D-Xylulose <=> ADP + D-Xylulose 5-phosphate (R01639, EC 2.7.1.17). Catalysed by xylulokinase: xylB (ACONUD_17845).
